DTTP biosynthesis in Pandoraea oxalativorans

Class: Pyrimidine metabolism. Proteins placed by automatic annotation (unreviewed entries).

Member: thymidylate synthase (EC 2.1.1.45). Genes: thyA (MB84_12975, A0A0E3YBJ3)
  dUMP + (6R)-5,10-methylene-5,6,7,8-tetrahydrofolate = 7,8-dihydrofolate + dTMP [RHEA:12104]
